Psychrobacter_glaciei_A18_bc62_testmultiplegenomes (TheMEMOLab/SalmonMicrobialGenomeAtlas_SMGA): Pyrimidine catabolism
Organism: Psychrobacter glaciei
8 reactions and 6 genes.

reaction | equation | compartment | EC | gene rule | PMID
ATP:2-deoxy-5-hydroxymethylcytidine-5-diphosphate phosphotransferase | 2-Deoxy-5-hydroxymethylcytidine-5-diphosphate + ATP <-> 2-Deoxy-5-hydroxymethylcytidine-5-triphosphate + ADP | cytosol | - | Psychrobacter_glaciei_A18_bc62__testmultiplegenomes.RAST.CDS.1862 | -
DUTP Diphosphatase | dUTP + H2O -> dUMP + H+ + Diphosphate | cytosol | 3.6.1.-, 3.6.1.23, 3.6.1.9 | Psychrobacter_glaciei_A18_bc62__testmultiplegenomes.RAST.CDS.1936 | -
5-Nucleotidase (dUMP) | dUMP + H2O -> Deoxyuridine + phosphate | cytosol | 3.1.3.5, 3.1.3.89 | Psychrobacter_glaciei_A18_bc62__testmultiplegenomes.RAST.CDS.1849 or Psychrobacter_glaciei_A18_bc62__testmultiplegenomes.RAST.CDS.1849 or Psychrobacter_glaciei_A18_bc62__testmultiplegenomes.RAST.CDS.2999 or Psychrobacter_glaciei_A18_bc62__testmultiplegenomes.RAST.CDS.2497 | -
5-Nucleotidase (dCMP) | dCMP + H2O -> Deoxycytidine + phosphate | cytosol | 3.1.3.5, 3.1.3.89 | Psychrobacter_glaciei_A18_bc62__testmultiplegenomes.RAST.CDS.1849 or Psychrobacter_glaciei_A18_bc62__testmultiplegenomes.RAST.CDS.2999 or Psychrobacter_glaciei_A18_bc62__testmultiplegenomes.RAST.CDS.2497 | -
5-Nucleotidase (CMP) | CMP + H2O -> Cytidine + phosphate | cytosol | 3.1.3.5, 3.1.3.91 | Psychrobacter_glaciei_A18_bc62__testmultiplegenomes.RAST.CDS.2497 or Psychrobacter_glaciei_A18_bc62__testmultiplegenomes.RAST.CDS.2999 or Psychrobacter_glaciei_A18_bc62__testmultiplegenomes.RAST.CDS.1849 | -
5-Nucleotidase (dTMP) | dTMP + H2O -> phosphate + Thymidine | cytosol | 3.1.3.35, 3.1.3.5, 3.1.3.89 | Psychrobacter_glaciei_A18_bc62__testmultiplegenomes.RAST.CDS.2497 or Psychrobacter_glaciei_A18_bc62__testmultiplegenomes.RAST.CDS.2999 or Psychrobacter_glaciei_A18_bc62__testmultiplegenomes.RAST.CDS.1849 | -
P1,P4-Bis(5-nucleosyl)-tetraphosphate nucleotidohydrolase | H2O + P1,P4-Bis(5-uridyl) tetraphosphate; UppppU <-> 2 H+ + UMP + UTP | cytosol | - | Psychrobacter_glaciei_A18_bc62__testmultiplegenomes.RAST.CDS.914 | -
5-Nucleotidase (UMP) | H2O + UMP -> phosphate + Uridine | cytosol | 3.1.3.5 | Psychrobacter_glaciei_A18_bc62__testmultiplegenomes.RAST.CDS.2497 or Psychrobacter_glaciei_A18_bc62__testmultiplegenomes.RAST.CDS.2999 or Psychrobacter_glaciei_A18_bc62__testmultiplegenomes.RAST.CDS.1849 | -

Genes: Psychrobacter_glaciei_A18_bc62__testmultiplegenomes.RAST.CDS.1862, Psychrobacter_glaciei_A18_bc62__testmultiplegenomes.RAST.CDS.1936, Psychrobacter_glaciei_A18_bc62__testmultiplegenomes.RAST.CDS.1849, Psychrobacter_glaciei_A18_bc62__testmultiplegenomes.RAST.CDS.2999, Psychrobacter_glaciei_A18_bc62__testmultiplegenomes.RAST.CDS.2497, Psychrobacter_glaciei_A18_bc62__testmultiplegenomes.RAST.CDS.914